IMP biosynthesis via salvage pathway in Ptilonorhynchus violaceus

Class: Purine metabolism. Proteins placed by automatic annotation (unreviewed entries).

Sub-pathway: IMP from hypoxanthine
Step 1 of 1: hypoxanthine phosphoribosyltransferase (EC 2.4.2.8). Genes: Prtfdc1 (PTIVIO_R09549, A0A7K6CK13)
  IMP + diphosphate = hypoxanthine + 5-phospho-alpha-D-ribose 1-diphosphate [RHEA:17973]
Step 1 of 1: hypoxanthine phosphoribosyltransferase (EC 2.4.2.8). Genes: Hprt1_1 (PTIVIO_R07352, A0A7K6BXY8)
  IMP + diphosphate = hypoxanthine + 5-phospho-alpha-D-ribose 1-diphosphate [RHEA:17973]
  GMP + diphosphate = guanine + 5-phospho-alpha-D-ribose 1-diphosphate [RHEA:25424]

Not placed at a step:
Other members. Genes: Ampd3 (PTIVIO_R05715, A0A7K6BKD1), Ampd2_0 (PTIVIO_R13395, A0A7K6BWU5), Ampd1 (PTIVIO_R01571, A0A7K6CMK9)
